Organism: Glycine max
Source: PlantRegMap
Method: promoter motif matches that lie in conserved elements or pass the FunTFBS conservation filter

Targets with a functional binding site (FunTFBS) (13):
Glyma.01G228700 Glyma.02G063500 Glyma.04G198700 Glyma.05G007700 Glyma.06G053700 Glyma.08G050300 Glyma.08G098900 Glyma.10G279600 Glyma.11G011500 Glyma.15G122200 Glyma.17G238100 Glyma.19G008100 Glyma.19G072900

Targets with a motif in a conserved element (89):
Glyma.20G041700, Glyma.12G161600, Glyma.18G284400, Glyma.01G018000, Glyma.17G157600, Glyma.11G120200, Glyma.06G315900, Glyma.01G225600, Glyma.15G205100, Glyma.14G060500, Glyma.05G242900, Glyma.19G224100, Glyma.18G075600, Glyma.19G185000, Glyma.05G046000, Glyma.06G065300, Glyma.11G235100, Glyma.16G093100, Glyma.12G123500, Glyma.04G039800, Glyma.18G151900, Glyma.05G211900, Glyma.15G099600, Glyma.19G263100, Glyma.06G056800,
Glyma.10G286000, Glyma.08G069700, Glyma.15G241200, Glyma.01G139500, Glyma.09G205000, Glyma.07G038000, Glyma.13G166300, Glyma.07G040400, Glyma.03G009900, Glyma.12G088800, Glyma.04G095100, Glyma.11G111100, Glyma.11G032200, Glyma.02G097400, Glyma.14G153500, Glyma.01G140000, Glyma.12G012300, Glyma.03G247400, Glyma.18G016400, Glyma.03G239600, Glyma.17G159400, Glyma.14G203100, Glyma.16G115200, Glyma.11G238400, Glyma.07G229700,
Glyma.09G182900, Glyma.11G045100, Glyma.09G142300, Glyma.16G009000, Glyma.04G214000, Glyma.08G210700, Glyma.08G367900, Glyma.20G214900, Glyma.19G063900, Glyma.16G132300, Glyma.08G061000, Glyma.07G032000, Glyma.07G023400, Glyma.04G095000, Glyma.08G018300, Glyma.05G155300, Glyma.15G169300, Glyma.02G235200, Glyma.04G022800, Glyma.12G004600, Glyma.09G062800, Glyma.13G220300, Glyma.11G240900, Glyma.15G169100, Glyma.16G007200,
Glyma.04G045200, Glyma.20G094700, Glyma.15G146800, Glyma.14G170400, Glyma.19G191200, Glyma.15G265200, Glyma.08G153900, Glyma.07G083600, Glyma.01G213900, Glyma.10G175600, Glyma.06G315800, Glyma.06G045700, Glyma.11G111400, Glyma.07G045700

Regulon: Glyma.01G177500 targets
